Organism: Prasinoderma coloniale
Source: MapMan bin assignment (PLAZA 5.0)

Genes assigned to this bin (1):
- PRCOL_00002028

MapMan bin: Cellular respiration > oxidative phosphorylation > NADH dehydrogenase complex > non-core modules > component NduFS4
Identifier: 2.4.1.4.3
Parent bin: Cellular respiration > oxidative phosphorylation > NADH dehydrogenase complex > non-core modules
